One subsystem of EMBL GEMs Terriglobus roseus GAS232, a genome-scale metabolic model of Terriglobus roseus GAS232: 4 reactions and 2 genes.
The model file names no subsystems; reactions are grouped by the subsystem or pathway that their identifiers have in BiGG, VMH, KEGG or MetaCyc, so a group may be only a fragment of its pathway.

1. FmnRD dependent monooxygenase  methanesulfonate
   Methanesulfonate + O2 + Flavin mononucleotide reduced → Formaldehyde + FMN + H+ + H2O + Sulfite  (cytosol)
   Genes: WP_083344241.1

2. Sulfite reductase  NADPH2, EC 1.8.1.2
   4 H+ + 3 NADPH + Sulfite → 3 H2O + Hydrogen sulfide + 3 NADP+  (cytosol)
   Genes: WP_083344829.1

3. FMN dependent monooxygenase  hexanesulfonate
   O2 + Flavin mononucleotide reduced + Hexanesulfonate → FMN + H+ + H2O + Sulfite + Hexanal  (cytosol)
   Genes: WP_083344241.1

4. FMN dependent monooxygenase  taurine
   O2 + Taurine + Flavin mononucleotide reduced → FMN + H+ + H2O + Sulfite + Aminoacetaldehyde  (cytosol)
   Genes: WP_083344241.1

Subsystem: Phosphate and sulfur